Organism: Cocleimonas flava. Proteins placed by automatic annotation (unreviewed entries).

Sub-pathway: L-leucine from 3-methyl-2-oxobutanoate
Step 1 of 4: 2-isopropylmalate synthase (EC 2.3.3.13). Genes: leuA (EV695_2896, A0A4R1EUJ4), leuA (EV695_0061, A0A4R1FBV7)
  3-methyl-2-oxobutanoate + acetyl-CoA + H2O = (2S)-2-isopropylmalate + CoA + H(+) [RHEA:21524]
Step 2 of 4: 3-isopropylmalate dehydratase (EC 4.2.1.33). Genes: leuD (EV695_2673, A0A4R1EU00), leuC (EV695_2674, A0A4R1EXJ2)
  (2R,3S)-3-isopropylmalate = (2S)-2-isopropylmalate [RHEA:32287]
Step 3 of 4: 3-isopropylmalate dehydrogenase (EC 1.1.1.85). Genes: leuB (EV695_2672, A0A4R1EXF2)
  (2R,3S)-3-isopropylmalate + NAD(+) = 4-methyl-2-oxopentanoate + CO2 + NADH [RHEA:32271]
Step 4 of 4: branched-chain-amino-acid transaminase (EC 2.6.1.42). Genes: ilvE (EV695_3714, A0A4R1ENX9)
  L-isoleucine + 2-oxoglutarate = (S)-3-methyl-2-oxopentanoate + L-glutamate [RHEA:24801]
  L-valine + 2-oxoglutarate = 3-methyl-2-oxobutanoate + L-glutamate [RHEA:24813]
  L-leucine + 2-oxoglutarate = 4-methyl-2-oxopentanoate + L-glutamate [RHEA:18321]

Pathway: L-leucine biosynthesis (amino-acid biosynthesis) in Cocleimonas flava.
